Malonyl-CoA biosynthesis in Rubinisphaera brasiliensis DSM 5305

Class: Lipid metabolism. Proteins placed by automatic annotation (unreviewed entries).

Sub-pathway: malonyl-CoA from acetyl-CoA
Step 1 of 1: biotin carboxylase (EC 6.3.4.14). Genes: Plabr_0466 (F0SS82)
  N(6)-biotinyl-L-lysyl-[protein] + hydrogencarbonate + ATP = N(6)-carboxybiotinyl-L-lysyl-[protein] + ADP + phosphate + H(+) [RHEA:13501]
Step 1 of 1: acetyl-CoA carboxytransferase (EC 2.1.3.15). Genes: accA (Plabr_2865, F0SFK4), accD (Plabr_2413, F0SN10)
  N(6)-carboxybiotinyl-L-lysyl-[protein] + acetyl-CoA = N(6)-biotinyl-L-lysyl-[protein] + malonyl-CoA [RHEA:54728]
